# Naphthalene degradation - Pseudoxanthomonas winnipegensis
KEGG pathway pwi00626
Organism: Pseudoxanthomonas winnipegensis (Prokaryotes > Bacteria > other Gammaproteobacteria > Pseudoxanthomonas)
Projected from a reference pathway through KEGG orthologs, so not all of it need apply to this organism.
Class: Metabolism > Xenobiotics biodegradation and metabolism

[Reactions]
- Salicylate => Catechol. Salicylate + Oxygen + NADH + H+ <=> Catechol + CO2 + NAD+ + H2O (R00818, EC 1.14.13.1). Catalysed by salicylate hydroxylase: salA (MWN52_14975).
- 3-Methylsalicylate => 2,3-Dihydroxytoluene. 3-Methylsalicylate + Oxygen + NADH + H+ <=> 2,3-Dihydroxytoluene + NAD+ + CO2 + H2O (R06915, EC 1.14.13.1). Catalysed by salicylate hydroxylase: salA.
- 1-Hydroxymethylnaphthalene => 1-Naphthaldehyde. 1-Hydroxymethylnaphthalene + NAD+ <=> 1-Naphthaldehyde + NADH + H+ (R06917, EC 1.1.1.1). Catalysed by S-(hydroxymethyl)glutathione dehydrogenase / alcohol dehydrogenase: MWN52_17335; alcohol dehydrogenase, propanol-preferring: adhP (MWN52_00285).
- (2-Naphthyl)methanol => 2-Naphthaldehyde. (2-Naphthyl)methanol + NAD+ <=> 2-Naphthaldehyde + NADH + H+ (R06927, EC 1.1.1.1). Catalysed by S-(hydroxymethyl)glutathione dehydrogenase / alcohol dehydrogenase: MWN52_17335; alcohol dehydrogenase, propanol-preferring: adhP.
- 4-Hydroxymethylsalicylate => 4-Hydroxymethylcatechol. 4-Hydroxymethylsalicylate + Oxygen + NADH + H+ <=> 4-Hydroxymethylcatechol + NAD+ + H2O + CO2 (R06936, EC 1.14.13.1). Catalysed by salicylate hydroxylase: salA.
- 4-Methylsalicylate => 4-Methylcatechol. 4-Methylsalicylate + Oxygen + NADH + H+ <=> 4-Methylcatechol + NAD+ + H2O + CO2 (R06939, EC 1.14.13.1). Catalysed by salicylate hydroxylase: salA.
